Multi-process regulation > phosphatidylinositol and inositol phosphate system > degradation
Cardamine hirsuta, MapMan bin assignment (PLAZA 5.0)

Identifier: 27.5.2
Parent bin: Multi-process regulation > phosphatidylinositol and inositol phosphate system
Child terms with annotated genes: Multi-process regulation > phosphatidylinositol and inositol phosphate system > degradation > myo-inositol-1-phosphate phosphatase (1); Multi-process regulation > phosphatidylinositol and inositol phosphate system > degradation > inositol-phosphate monophosphatase (IMPL) (1); Multi-process regulation > phosphatidylinositol and inositol phosphate system > degradation > inositol-polyphosphate 1-phosphatase (SAL) (4); Multi-process regulation > phosphatidylinositol and inositol phosphate system > degradation > 5-phosphatase activities (16); Multi-process regulation > phosphatidylinositol and inositol phosphate system > degradation > phosphoinositide 3-phosphatase (PTEN) (3); Multi-process regulation > phosphatidylinositol and inositol phosphate system > degradation > phosphatidylinositol 3-phosphate phosphatase (MTM) (3); Multi-process regulation > phosphatidylinositol and inositol phosphate system > degradation > SAC phosphoinositide phosphatase activities (9); Multi-process regulation > phosphatidylinositol and inositol phosphate system > degradation > phosphatidylinositol phospholipase C (PI-PLC) (7)

Multi-process regulation > phosphatidylinositol and inositol phosphate system > degradation > myo-inositol-1-phosphate phosphatase (1):
- CARHR076880

Multi-process regulation > phosphatidylinositol and inositol phosphate system > degradation > inositol-phosphate monophosphatase (IMPL) (1):
CARHR030660

Multi-process regulation > phosphatidylinositol and inositol phosphate system > degradation > inositol-polyphosphate 1-phosphatase (SAL) (4):
- CARHR204120
- CARHR277900
- CARHR277910
- CARHR277920

Multi-process regulation > phosphatidylinositol and inositol phosphate system > degradation > 5-phosphatase activities (16):
CARHR132150, CARHR125520, CARHR037080, CARHR224780, CARHR260730, CARHR208280, CARHR291080, CARHR057310, CARHR033620, CARHR144470, CARHR125780, CARHR139090, CARHR004960, CARHR279000, CARHR291710, CARHR005130

Multi-process regulation > phosphatidylinositol and inositol phosphate system > degradation > phosphoinositide 3-phosphatase (PTEN) (3):
CARHR094820, CARHR159170, CARHR262960

Multi-process regulation > phosphatidylinositol and inositol phosphate system > degradation > phosphatidylinositol 3-phosphate phosphatase (MTM) (3):
- CARHR085070
- CARHR085080
- CARHR208730

Multi-process regulation > phosphatidylinositol and inositol phosphate system > degradation > SAC phosphoinositide phosphatase activities (9):
CARHR192010, CARHR022990, CARHR161040, CARHR281740, CARHR170110, CARHR089090, CARHR161460, CARHR017930, CARHR153460

Multi-process regulation > phosphatidylinositol and inositol phosphate system > degradation > phosphatidylinositol phospholipase C (PI-PLC) (7):
CARHR082830 CARHR272600 CARHR294260 CARHR272580 CARHR166020 CARHR135100 CARHR272610
